Triacylglycerol degradation in Triplophysa tibetana

Class: Glycerolipid metabolism. Proteins placed by automatic annotation (unreviewed entries).

Member: triacylglycerol lipase (EC 3.1.1.3); hormone-sensitive lipase (EC 3.1.1.79). Genes: E1301_Tti016724 (A0A5A9NPR3)
  a triacylglycerol + H2O = a diacylglycerol + a fatty acid + H(+) [RHEA:12044]
  1-(9Z-octadecenoyl)-glycerol + H2O = glycerol + (9Z)-octadecenoate + H(+) [RHEA:38487]
  1,2,3-tri-(9Z-octadecenoyl)-glycerol + H2O = di-(9Z)-octadecenoylglycerol + (9Z)-octadecenoate + H(+) [RHEA:38575]
  1,2-di-(9Z-octadecenoyl)-glycerol + (9Z)-octadecenoate + H(+) = 1,2,3-tri-(9Z-octadecenoyl)-glycerol + H2O [RHEA:38379]
  2-(9Z-octadecenoyl)-glycerol + H2O = glycerol + (9Z)-octadecenoate + H(+) [RHEA:38491]
  2-(5Z,8Z,11Z,14Z-eicosatetraenoyl)-glycerol + H2O = glycerol + (5Z,8Z,11Z,14Z)-eicosatetraenoate + H(+) [RHEA:26132]
  a diacylglycerol + H2O = a monoacylglycerol + a fatty acid + H(+) [RHEA:32731]
  1,2-di-(9Z-octadecenoyl)-glycerol + H2O = (9Z-octadecenoyl)-glycerol + (9Z)-octadecenoate + H(+) [RHEA:38455]
  1,2-di-(9Z-octadecenoyl)-sn-glycerol + H2O = (9Z-octadecenoyl)-glycerol + (9Z)-octadecenoate + H(+) [RHEA:39935]
  cholesteryl (9Z-octadecenoate) + H2O = cholesterol + (9Z)-octadecenoate + H(+) [RHEA:33875]
  2,3-di-(9Z)-octadecenoyl-sn-glycerol + H2O = 2-(9Z-octadecenoyl)-glycerol + (9Z)-octadecenoate + H(+) [RHEA:38383]
  1,2-di-(9Z-octadecenoyl)-glycerol + H2O = 2-(9Z-octadecenoyl)-glycerol + (9Z)-octadecenoate + H(+) [RHEA:38659]
  all-trans-retinyl hexadecanoate + H2O = all-trans-retinol + hexadecanoate + H(+) [RHEA:13933]
  1,3-di-(9Z-octadecenoyl)-glycerol + H2O = 1-(9Z-octadecenoyl)-glycerol + (9Z)-octadecenoate + H(+) [RHEA:39939]
  1-O-hexadecyl-2-acetyl-sn-glycerol + H2O = 1-O-hexadecyl-sn-glycerol + acetate + H(+) [RHEA:38563]
  a monoacylglycerol + H2O = glycerol + a fatty acid + H(+) [RHEA:15245]
Member: triacylglycerol lipase (EC 3.1.1.3); hormone-sensitive lipase (EC 3.1.1.79). Genes: E1301_Tti006908 (A0A5A9N2E6)
  a triacylglycerol + H2O = a diacylglycerol + a fatty acid + H(+) [RHEA:12044]
  1-(9Z-octadecenoyl)-glycerol + H2O = glycerol + (9Z)-octadecenoate + H(+) [RHEA:38487]
  1,2,3-tri-(9Z-octadecenoyl)-glycerol + H2O = di-(9Z)-octadecenoylglycerol + (9Z)-octadecenoate + H(+) [RHEA:38575]
  2-(9Z-octadecenoyl)-glycerol + H2O = glycerol + (9Z)-octadecenoate + H(+) [RHEA:38491]
  1,2-di-(9Z-octadecenoyl)-glycerol + (9Z)-octadecenoate + H(+) = 1,2,3-tri-(9Z-octadecenoyl)-glycerol + H2O [RHEA:38379]
  2-(5Z,8Z,11Z,14Z-eicosatetraenoyl)-glycerol + H2O = glycerol + (5Z,8Z,11Z,14Z)-eicosatetraenoate + H(+) [RHEA:26132]
  2,3-di-(9Z)-octadecenoyl-sn-glycerol + H2O = 2-(9Z-octadecenoyl)-glycerol + (9Z)-octadecenoate + H(+) [RHEA:38383]
  1,2-di-(9Z-octadecenoyl)-glycerol + H2O = 2-(9Z-octadecenoyl)-glycerol + (9Z)-octadecenoate + H(+) [RHEA:38659]
  1,3-di-(9Z-octadecenoyl)-glycerol + H2O = 1-(9Z-octadecenoyl)-glycerol + (9Z)-octadecenoate + H(+) [RHEA:39939]
  1,2-di-(9Z-octadecenoyl)-glycerol + H2O = (9Z-octadecenoyl)-glycerol + (9Z)-octadecenoate + H(+) [RHEA:38455]
  a diacylglycerol + H2O = a monoacylglycerol + a fatty acid + H(+) [RHEA:32731]
  all-trans-retinyl hexadecanoate + H2O = all-trans-retinol + hexadecanoate + H(+) [RHEA:13933]
  1,2-di-(9Z-octadecenoyl)-sn-glycerol + H2O = (9Z-octadecenoyl)-glycerol + (9Z)-octadecenoate + H(+) [RHEA:39935]
  1-O-hexadecyl-2-acetyl-sn-glycerol + H2O = 1-O-hexadecyl-sn-glycerol + acetate + H(+) [RHEA:38563]
  cholesteryl (9Z-octadecenoate) + H2O = cholesterol + (9Z)-octadecenoate + H(+) [RHEA:33875]
  a monoacylglycerol + H2O = glycerol + a fatty acid + H(+) [RHEA:15245]
